Interferon type I signaling
Organism: Mus musculus. WikiPathways WP585.
This pathway was inferred from Homo sapiens pathway WP585.gpml (WP585_r137059) with a 100.0% conversion rate.
Classified as: Jak-Stat signaling pathway; immune response pathway

The type I IFNs (IFNα family, IFNβ, IFNω, IFNε and IFNκ) all bind to and signal via the type I IFN receptor complex. The type I receptor consists of two main IFNAR1, IFNAR2c receptor chains and other accessory proteins. The pathway above  (WP585) describes the Type I Interferon signaling pathways and shows both classical IFN signaling via the JAK-STAT pathway (dark lines) and other non-canonical IFN signaling pathways.


Proteins on this pathway have targeted assays available via the CPTAC Assay Portal.

Steps of the pathway:
- Ifnar2 binds Ifnar1
- Ifnar1 leads to 3xIfnar2:Jak1:Ifnar1:Tyk2 complex (dashed line)
- Ifnar1 binds Gab2 {P}
- 3xIfnar2:Jak1:Ifnar1:Tyk2 complex leads to Zap70
- 3xIfnar2:Jak1:Ifnar1:Tyk2 complex binds Stat3
- 3xIfnar2:Jak1:Ifnar1:Tyk2 complex leads to Stat1
- 3xIfnar2:Jak1:Ifnar1:Tyk2 complex leads to Rel (dashed line)
- Zap70 binds Crkl
- Crkl leads to Stat5a {P}
- Stat3 binds Stat3
- Stat1 binds Stat3
- Stat1 binds GAS
- Rel binds NFkB
- Lck binds Zap70
- Prmt1 binds Ifnar1
- Socs1 inhibits Tyk2
- Tyk2 leads to Ifnar1
- Tyk2 leads to Stat5a {P}
- Tyk2 leads to Vav1 {P}
- Tyk2 leads to Cbl {P}
- Tyk2 leads to Stat2 {P}:Irf9:Stat1 {P} complex
- Tyk2 leads to Stat1 {P}
- Tyk2 binds Stat4
- Vav1 {P} leads to Rac1
- Rac1 modifies Rac1
- Rac1 leads to Map3k1 {P}
- Map3k1 {P} leads to Map2k6 {P}
- Map3k1 {P} leads to Map2k3 {P}
- Map2k6 {P} leads to Mapk14 {P}
- Mapk14 {P} leads to Rps6ka5 {P}
- Mapk14 {P} leads to Rps6ka4 {P}
- Rps6ka5 {P} leads to Creb1 {P}
- Creb1 {P} binds CREB
- Rps6ka4 {P} leads to Creb1 {P}
- Map2k3 {P} leads to Mapk14 {P}
- Cbl {P} binds Fyn {P}
- Cbl {P} binds Crkl {P}
- Crkl {P} binds Rapgef1
- Rapgef1 leads to Rap1a
- Stat1 {P} binds Stat1 {P}
- Stat1 {P} binds GAS
- Stat4 binds Stat4
- Socs3 inhibits 3xIfnar2:Jak1:Ifnar1:Tyk2 complex
- Ptpn11 inhibits Jak1
- Ptpn11 inhibits Stat2 {P}:Irf9:Stat1 {P} complex
- Jak1 binds Ifnar2
- Jak1 leads to (Irs1, Irs2 {P})
- Ifnar2 leads to Stat2 (dashed line)
- (Irs1, Irs2 {P}) binds Pik3r1
- Pik3r1 leads to Pik3r2 {P}
- Pik3r1 leads to Pik3cd
- Pik3r2 {P} leads to Pik3cd
- PI3K complex (Pik3cd:Pik3r1:Pik3r2 {P} complex) leads to Mtor
- Mtor leads to mTORC1 (Rptor:Mlst8:Mtor complex)
- mTORC1 (Rptor:Mlst8:Mtor complex) leads to Rps6kb1 {P}
- mTORC1 (Rptor:Mlst8:Mtor complex) inhibits Eif4ebp1 {P}
- Rps6kb1 {P} stimulates Eif4b
- Rps6kb1 {P} inhibits Pdcd4
- Rps6kb1 {P} leads to Rps6 {P}
- Eif4b leads to Eif4a1
- Eif4a1 leads to TRANSLATION INITIATION
- Pdcd4 inhibits Eif4a1
- Rps6 {P} leads to TRANSLATION INITIATION
- Eif4ebp1 {P} inhibits Eif4e
- Eif4e leads to TRANSLATION INITIATION
- GTP binds Rac1
- GDP binds Rac1
- Stat1 {P} binds Stat2 {P}
- Stat2 {P} binds Irf9
- Irf9 binds GAS
- Irf9 binds ISRE
- 2xStat3 complex binds GAS
- Pias3 inhibits Gamma activated sequence
- Pias1 inhibits GAS
- Pias1 inhibits ISRE

Also drawn, without a connecting line: Ptprc; Stat1; Stat3; Mapkap1; Ptpn6; Rack1; Crk {P}

Gene products (54): Gab2, Crk, Cbl, Rapgef1, Rps6kb1, Ptpn6, Ifnar2, Jak1, Mapkap1, Crkl, Eif4e, Pias1, Eif4ebp1, Rptor, Pdcd4, Stat3, Irs1, Socs1, Socs3, Fyn, Ifnar1, Stat1, Stat2, Eif4b, Pik3cd, Rac1, Ptpn11, Map2k3, Stat4, Zap70, Ptprc, Irf9, Pias3, Rps6ka4, Tyk2, Mtor, Mlst8, Eif4a1, Lck, Rel, Creb1, Stat5a, Prmt1, Map2k6, Rap1a, Irs2, Rps6ka5, Pik3r1, Vav1, Rps6, Map3k1, Rack1, Mapk14, Pik3r2

Small molecules: GTP (CHEBI:15996), GDP (CHEBI:17552)

Diagram labels: Type I IFNs; Type I IFN receptor complex; Trans-signaling; Negative regulators of IFN signaling; ISGF3 complex; Interferon stimulated response element; Negative regulators of IFN transcription
Notes on components:
- Ifnar1: INTERFERON RECEPTOR
- Ifnar2: INTERFERON RECEPTOR
Literature for components:
- Gab2 {P}: PMID 17604604
- Crk {P}: PMID 10428508
- Cbl {P}: PMID 8780698
- Ifnar2: PMID 7665574
- Jak1: PMID 8232552, 9305869
- Crkl {P}: PMID 9374471
- Pias1: PMID 9724754
- Irs1: PMID 7608146
- Socs1: PMID 9857039
- Fyn {P}: PMID 9196040
- Ifnar1: PMID 2153461
- Ptpn11: PMID 10022928, 8524272
- Stat4: PMID 10644731
- Tyk2: PMID 8628273
- Irs2 {P}: PMID 8550573
- Ifnar2: PMID 9295335, 1468582, 24696235
- Ifnar2: PMID 8181059, 8496154, 7665574
References:
- Samarajiwa SA et al. (2014) Soluble IFN receptor potentiates in vivo type I IFN signaling and exacerbates TLR4-mediated septic shock. J Immunol. PMID 24696235
- Uddin S et al. (1997) The IRS-pathway operates distinctively from the Stat-pathway in hematopoietic cells and transduces common and distinct signals during engagement of the insulin or interferon-alpha receptors. Blood. PMID 9326223
- Müller M et al. (1993) The protein tyrosine kinase JAK1 complements defects in interferon-alpha/beta and -gamma signal transduction. Nature. PMID 8232552
- Uzé G et al. (1990) Genetic transfer of a functional human interferon alpha receptor into mouse cells: cloning and expression of its cDNA. Cell. PMID 2153461
- Baychelier F et al. (2007) Involvement of the Gab2 scaffolding adapter in type I interferon signalling. Cell Signal. PMID 17604604
- Beadling C et al. (1994) Activation of JAK kinases and STAT proteins by interleukin-2 and interferon alpha, but not the T cell antigen receptor, in human T lymphocytes. EMBO J. PMID 7988557
- Liu X et al. (2011) MicroRNA-499-5p promotes cellular invasion and tumor metastasis in colorectal cancer by targeting FOXO4 and PDCD4. Carcinogenesis. PMID 21934092
- Ahmad S et al. (1997) The type I interferon receptor mediates tyrosine phosphorylation of the CrkL adaptor protein. J Biol Chem. PMID 9374471
- Colamonici OR et al. (1993) Identification of a novel subunit of the type I interferon receptor localized to human chromosome 21. J Biol Chem. PMID 8496154
- Asangani IA et al. (2008) MicroRNA-21 (miR-21) post-transcriptionally downregulates tumor suppressor Pdcd4 and stimulates invasion, intravasation and metastasis in colorectal cancer. Oncogene. PMID 17968323
- Schindler C et al. (1992) Interferon-dependent tyrosine phosphorylation of a latent cytoplasmic transcription factor. Science. PMID 1496401
- Fu XY (1992) A transcription factor with SH2 and SH3 domains is directly activated by an interferon alpha-induced cytoplasmic protein tyrosine kinase(s). Cell. PMID 1638633
- Uddin S et al. (1999) Activation of the p38 mitogen-activated protein kinase by type I interferons. J Biol Chem. PMID 10514501
- Platanias LC et al. (1996) The type I interferon receptor mediates tyrosine phosphorylation of insulin receptor substrate 2. J Biol Chem. PMID 8550573
- Liu B et al. (1998) Inhibition of Stat1-mediated gene activation by PIAS1. Proc Natl Acad Sci U S A. PMID 9724754
- Darnell JE Jr (1997) STATs and gene regulation. Science. PMID 9287210
- Novick D et al. (1992) Soluble interferon-alpha receptor molecules are present in body fluids. FEBS Lett. PMID 1468582
- David M et al. (1995) Differential regulation of the alpha/beta interferon-stimulated Jak/Stat pathway by the SH2 domain-containing tyrosine phosphatase SHPTP1. Mol Cell Biol. PMID 8524272
- Uddin S et al. (1997) Interaction of p59fyn with interferon-activated Jak kinases. Biochem Biophys Res Commun. PMID 9196040
- Novick D et al. (1994) The human interferon alpha/beta receptor: characterization and molecular cloning. Cell. PMID 8181059
- Domanski P et al. (1995) Cloning and expression of a long form of the beta subunit of the interferon alpha beta receptor that is required for signaling. J Biol Chem. PMID 7665574
- Uddin S et al. (1995) Interferon-alpha engages the insulin receptor substrate-1 to associate with the phosphatidylinositol 3'-kinase. J Biol Chem. PMID 7608146
- Yan H et al. (1996) Molecular characterization of an alpha interferon receptor 1 subunit (IFNaR1) domain required for TYK2 binding and signal transduction. Mol Cell Biol. PMID 8628273
- Owczarek CM et al. (1997) Cloning and characterization of soluble and transmembrane isoforms of a novel component of the murine type I interferon receptor, IFNAR 2. J Biol Chem. PMID 9295335
- Platanias LC et al. (1999) CrkL and CrkII participate in the generation of the growth inhibitory effects of interferons on primary hematopoietic progenitors. Exp Hematol. PMID 10428508
- You M et al. (1999) Shp-2 tyrosine phosphatase functions as a negative regulator of the interferon-stimulated Jak/STAT pathway. Mol Cell Biol. PMID 10022928
- Burfoot MS et al. (1997) Janus kinase-dependent activation of insulin receptor substrate 1 in response to interleukin-4, oncostatin M, and the interferons. J Biol Chem. PMID 9305869
- Song MM et al. (1998) The suppressor of cytokine signaling (SOCS) 1 and SOCS3 but not SOCS2 proteins inhibit interferon-mediated antiviral and antiproliferative activities. J Biol Chem. PMID 9857039
- Farrar JD et al. (2000) Recruitment of Stat4 to the human interferon-alpha/beta receptor requires activated Stat2. J Biol Chem. PMID 10644731
- Gutch MJ et al. (1992) Tyrosine phosphorylation is required for activation of an alpha interferon-stimulated transcription factor. Proc Natl Acad Sci U S A. PMID 1280824
- Uddin S et al. (1996) Interaction of the c-cbl proto-oncogene product with the Tyk-2 protein tyrosine kinase. Biochem Biophys Res Commun. PMID 8780698
- Fish EN et al. (1999) Activation of a CrkL-stat5 signaling complex by type I interferons. J Biol Chem. PMID 9872990